EMBL GEMs Ilumatobacter nonamiensis YM16 303, a genome-scale metabolic model of Ilumatobacter nonamiensis YM16 303: subsystems with one or two reactions
The model file names no subsystems; reactions are grouped by the subsystem or pathway that their identifiers have in BiGG, VMH, KEGG or MetaCyc, so a group may be only a fragment of its pathway.

Ubiquinone and other terpenoid-quinone biosynthesis
1. 2 succinyl 6 hydroxy 2 4 cyclohexadiene 1 carboxylate synthase (2S6HCCi), EC 2.2.1.9, 2.5.1.64, 4.1.1.71
   2-Oxoglutarate + H+ + Isochorismate → 2-Succinyl-6-hydroxy-2,4-cyclohexadiene-1-carboxylate + CO2 + Pyruvate  (cytosol)
   Genes: WP_083914653.1

PHAs Metabolism
1. 3 Hydroxyacyl ACPCoA Transacylase (3HAACOAT60)
   (R)-3-Hydroxyhexanoyl-[acyl-carrier protein] + CoA ⇌ Acyl carrier protein + (R)-Hydroxyhexanoyl-CoA  (cytosol)
2. 3R  3 Hydroxyacyl CoANADP oxidoreductase (RHACOAR60), EC 1.1.1.36
   3-Oxohexanoyl-CoA + H+ + NADPH ⇌ NADP+ + (R)-Hydroxyhexanoyl-CoA  (cytosol)
   Genes: WP_040493390.1

Benzoate degradation
1. 3-oxoadipyl-CoA thiolase (3OXCOAT), EC 2.3.1.174
   CoA + 3-Oxoadipyl-CoA → Acetyl-CoA + Succinyl-CoA  (cytosol)
   Genes: WP_040492849.1 or WP_040494486.1

Urea cycle and metabolism of amino groups
1. 4-Aminobutyraldehyde:NAD+ oxidoreductase (4ABUTD), EC 1.2.1.3
   4-Aminobutanal + H2O + NADP+ → 4-Aminobutanoate + 2 H+ + NADPH  (cytosol)

Aminosugars metabolism
1. Phosphoacetylglucosamine mutase (ACGAMPM), EC 5.4.2.3
   N-Acetyl-D-glucosamine 6-phosphate ⇌ N-Acetyl-D-glucosamine 1-phosphate  (cytosol)
   Genes: WP_040495097.1

Alternate Carbon, Butanediol Metabolism
1. Acetoin dehydrogenase (ACTD2)
   CoA + NAD+ + R Acetoin → Acetaldehyde + Acetyl-CoA + H+ + NADH  (cytosol)
   Genes: WP_040491987.1 and WP_040493399.1 and WP_040493400.1 and WP_083914678.1

Nucleotide Metabolism
1. Adenylate kinase (Inorganic triphosphate) (ADK2), EC 2.7.4.3
   AMP + Inorganic triphosphate ⇌ ADP + Diphosphate  (cytosol)
   Genes: WP_040493575.1
2. CTP synthase  NH3 (CTPS1), EC 6.3.4.2
   ATP + Ammonium + UTP → ADP + CTP + 2 H+ + Phosphate  (cytosol)
   Genes: WP_040492972.1

Nucleotides
1. Adenylate kinase (d form) (ADKd)
   DAMP + DATP ⇌ 2 DADP  (cytosol)
   Genes: WP_040493575.1
2. Sulfate adenylyltransferase (SADT), EC 2.7.7.4
   ATP + H+ + Sulfate → Adenosine 5'-phosphosulfate + Diphosphate  (cytosol)
   Genes: WP_040491345.1 and WP_051062253.1

Purine metabolism (De novo)
1. Phosphoribosylaminoimidazole carboxylase  ATP dependent (AIRC1)
   5-amino-1-(5-phospho-D-ribosyl)imidazole + ATP + CO2 + H2O → 5-amino-1-(5-phospho-D-ribosyl)imidazole-4-carboxylate + ADP + 2 H+ + Phosphate  (cytosol)
   Genes: WP_040496155.1 and WP_040496156.1

IMP Biosynthesis
1. Phosphoribosylaminoimidazole carboxylase (AIRCr), EC 4.1.1.21
   5-amino-1-(5-phospho-D-ribosyl)imidazole + CO2 ⇌ 5-amino-1-(5-phospho-D-ribosyl)imidazole-4-carboxylate + H+  (cytosol)

Glycerolipid metabolism
1. Alcohol dehydrogenase  glycerol  NADP (ALCD19y), EC 1.1.1.72
   D-Glyceraldehyde + H+ + NADPH → Glycerol + NADP+  (cytosol)
   Genes: WP_040495907.1 or WP_085946502.1

Alanine, aspartate and glutamate metabolism
1. Aspartate 4-decarboxylase (ASP4DC), EC 4.1.1.12
   L-Aspartate + H+ → L-Alanine + CO2  (cytosol)
   Genes: WP_083914111.1

Glycine, serine and threonine metabolism
1. Betaine-aldehyde dehydrogenase (BETALDHx), EC 1.2.1.8
   Betaine aldehyde + H2O + NAD+ → Glycine betaine + 2 H+ + NADH  (cytosol)
   Genes: WP_083914006.1
2. Glycine-cleavage complex (GCCa), EC 1.4.4.2
   Glycine + H+ + Lipoylprotein → CO2 + S Aminomethyldihydrolipoylprotein  (cytosol)
   Genes: WP_051062427.1

Alternate Carbon and Nitrogen source, Amines and Polyamines Metabolism
1. Betaine-aldehyde dehydrogenase (BETALDHy), EC 1.2.1.8
   Betaine aldehyde + H2O + NADP+ → Glycine betaine + 2 H+ + NADPH  (cytosol)
   Genes: WP_083914006.1
2. CHOLINE-SULFATASE-RXN (CHOLSH), EC 3.1.6.6
   H2O + Choline sulfate → Choline + H+ + Sulfate  (cytosol)
   Genes: WP_040491170.1

Other Amino Acid Metabolism
1. Choline dehydrogenase (CHOLD), EC 1.1.1.1
   Choline + NAD+ → Betaine aldehyde + H+ + NADH  (cytosol)
   Genes: WP_040493305.1 or WP_040493675.1 or WP_040493794.1 or WP_083915140.1

Methanogenesis
1. CODH2r
   H2O + 2 Ferredoxin (oxidized) 2[4Fe-4S] + Carbon monoxide → CO2 + 2 H+ + 2 Ferredoxin (reduced) 2[4Fe-4S]  (cytosol)
   Genes: WP_040491477.1 and WP_040491478.1 and WP_083914087.1

Membrane bioenergetics
1. Menauinol oxidase  72 protons (CYTB_B3)
   4 H+ [cytosol] + 0.5 O2 [cytosol] + Menaquinol 7 [cytosol] → H2O [cytosol] + 4 H+ [extracellular space] + Menaquinone 7 [cytosol]
2. NADH dehydrogenase  Menaquinone 7  no proton (NADH4)
   H+ + NADH + Menaquinone 7 → NAD+ + Menaquinol 7  (cytosol)
   Genes: WP_040490977.1

Secondary transporters
1. 2-dehydro-3-deoxy-D-gluconate transport via proton symport, reversible (DDGLCNt2r)
   2-Dehydro-3-deoxy-D-gluconate [extracellular space] + H+ [extracellular space] ⇌ 2-Dehydro-3-deoxy-D-gluconate [cytosol] + H+ [cytosol]
2. D sorbitol transport in via proton symport (SBTt2)
   H+ [extracellular space] + D-Sorbitol [extracellular space] → H+ [cytosol] + D-Sorbitol [cytosol]

Folate biosynthesis
1. Dihydroneopterin aldolase (DHNPA_1)
   Dihydroneopterin → Glycolaldehyde + 2 Amino 4 hydroxy 6 hydroxymethyl 7 8 dihydropteridine  (cytosol)
   Genes: WP_083914937.1

Pyrimidine catabolism
1. Dihydropyrimidinase (5,6-dihydrouracil) (DHPM1), EC 3.5.2.2
   5,6-dihydrouracil + H2O → H+ + N-Carbamoyl-beta-alanine  (cytosol)
2. B-ureidopropionase (UPPN), EC 3.5.1.6
   2 H+ + H2O + N-Carbamoyl-beta-alanine → Beta-Alanine + CO2 + Ammonium  (cytosol)
   Genes: WP_083914169.1

Riboflavin metabolism
1. GTP cyclohydrolase II (GTPCII)
   GTP + 3 H2O → Formate + 2 H+ + Diphosphate + 2 5 Diamino 6 hydroxy 4 5 phosphoribosylamino pyrimidine  (cytosol)
   Genes: WP_083915059.1
2. Diaminohydroxyphosphoribosylaminopyrimidine deaminase (DHPPDA)
   H+ + H2O + 2 5 Diamino 6 hydroxy 4 5 phosphoribosylamino pyrimidine → 5-Amino-6-(5'-phosphoribosylamino)uracil + Ammonium  (cytosol)
   Genes: WP_051063478.1

Wood Ljungadhl Pathway
1. Formate Dehydrogenase(Ferredoxin dependent) (FDH7)
   CO2 + H+ + Ferredoxin (reduced form 4:2) → Formate + Ferredoxin (oxidized form 4:2)  (cytosol)
   Genes: WP_040494852.1

Respiratory chain
1. FRDO, EC 1.18.1.2
   NADP+ + Reduced ferredoxin ⇌ H+ + NADPH + Oxidized ferredoxin  (cytosol)
   Genes: WP_040494580.1 and WP_040494582.1

One carbon pool by folate
1. Glycine cleavage complex (GCCb), EC 2.1.2.10
   5,6,7,8-Tetrahydrofolate + S Aminomethyldihydrolipoylprotein → 5,10-Methylenetetrahydrofolate + Ammonium + Dihydrolipolprotein  (cytosol)
   Genes: WP_040492200.1 or WP_040494566.1 or (WP_040492196.1 and WP_040494566.1)

Putative Transporters
1. D-glucarate transport via proton symport, reversible (GLCRt2r)
   D-Glucarate [extracellular space] + H+ [extracellular space] ⇌ D-Glucarate [cytosol] + H+ [cytosol]

Glucan Metabolism
1. Glucan hydrolysis by beta-1,4- and beta-1,3 glucosidase (GLS)
   3 H2O + Beta-1,3/1,4-glucan (Barley, n=4, Glc beta1->3,4 Glc) → 4 D-Glucose  (cytosol)
   Genes: WP_051063079.1
2. Glucan hydrolysis by beta-1,4- and beta-1,3 glucosidase (GLS2)
   5 H2O + Beta-1,3/1,4-glucan (Barley, n=6, Glc beta1->3,4 Glc) → 6 D-Glucose  (cytosol)
   Genes: WP_051063079.1

Glyoxylate Metabolism
1. Glycerate kinase (GLYCK), EC 2.7.1.31
   ATP + (R)-Glycerate → 3-Phospho-D-glycerate + ADP + H+  (cytosol)
   Genes: WP_051062592.1

Glyoxylate and dicarboxylate metabolism
1. Glycolate oxidase (GLYCTO1), EC 1.1.3.15
   Glycolate + O2 → Glyoxylate + Hydrogen peroxide  (cytosol)
   Genes: WP_040490943.1 and WP_083913916.1 and WP_083913920.1
2. Serine-glyoxilate aminotransferase (SPT_syn), EC 2.6.1.45
   Glyoxylate + L-Serine ⇌ Glycine + Hydroxypyruvate  (cytosol)

Glutathione metabolism
1. Glutathione peridoxase (GTHPi), EC 1.11.1.9
   2 Reduced glutathione + Hydrogen peroxide → Oxidized glutathione + 2 H2O  (cytosol)
   Genes: WP_083914592.1

Terpenoid backbone biosynthesis
1. Hydroxymethylglutaryl-CoA lyase (HMGL), EC 4.1.3.4
   Hydroxymethylglutaryl CoA → Acetoacetate + Acetyl-CoA  (cytosol)
   Genes: WP_040493280.1

Fatty acid elongation
1. B-ketoacyl synthetase (palmitate, n-C16:0) (KAS8), EC 2.3.1.85
   Acetyl-CoA + 20 H+ + 7 Malonyl-CoA + 14 NADPH → 7 CO2 + 8 CoA + 6 H2O + Hexadecanoate (n-C16:0) + 14 NADP+  (cytosol)
   Genes: WP_040493088.1 and WP_040493091.1

Channel-type facilitator
1. Potassium transport out via proton antiport (Kt3r)
   Potassium [cytosol] + H+ [extracellular space] → H+ [cytosol] + Potassium [extracellular space]
   Genes: WP_040494718.1 or WP_040494719.1 or WP_051062335.1 or WP_051063316.1 or WP_085946542.1

Laminarine Metabolism
1. Laminaribiase (LMN2)
   H2O + Laminaribiose → 2 D-Glucose  (cytosol)
   Genes: WP_051063079.1

Fructose and mannose metabolism
1. Mannose 1 phosphate guanylyltransferase (MAN1PT), EC 2.7.7.13
   GTP + H+ + D-Mannose 1-phosphate → GDP-D-mannose + Diphosphate  (cytosol)
   Genes: WP_040492028.1
2. D sorbitol dehydrogenase  D fructose producing (SBTD_D2), EC 1.1.1.15
   NAD+ + D-Sorbitol → D-Fructose + H+ + NADH  (cytosol)
   Genes: WP_083914672.1

Photosynthesis
1. Mehler reaction (MEHLER), EC 1.6.3.2
   H+ + NADPH + 0.5 O2 → H2O + NADP+  (cytosol)
   Genes: WP_051063438.1

Inositol phosphate metabolism
1. Myo Inositol 1 phosphate synthase (MI1PS), EC 5.5.1.4
   D-Glucose 6-phosphate → 1D-myo-Inositol 1-phosphate  (cytosol)
   Genes: WP_040491741.1

1 2 Propanediol Catabolism
1. Methylmalonate-semialdehyde dehydrogenase (propanol) (MMSAD2), EC 1.2.1.87
   CoA + NAD+ + Propanal ⇌ H+ + NADH + Propanoyl-CoA  (cytosol)
   Genes: WP_040494809.1

Inositol Metabolism
1. Methylmalonate-semialdehyde dehydrogenase (malonic semialdehyde) (MMSAD3), EC 1.2.1.27
   CoA + Malonate semialdehyde + NAD+ → Acetyl-CoA + CO2 + NADH  (cytosol)
   Genes: WP_040494809.1

Sugar Metabolism
1. MOTS
   Maltoheptaose → Maltooligosyltrehalose  (cytosol)
   Genes: WP_051062691.1
2. MOTH
   H2O + Maltooligosyltrehalose → Maltopentaose + Trehalose  (cytosol)

Purine metabolism
1. Nucleoside diphosphate kinase  ATPIDP (NDPK9), EC 2.7.4.6
   ATP + IDP → ADP + ITP  (cytosol)
   Genes: WP_040492530.1

Other
1. Ammomnium proton dissociation (NH3c)
   H+ + Ammonia ⇌ Ammonium  (cytosol)
   Genes: none (spontaneous)

Biomass and maintenance functions
1. Nucleoside-triphosphatase (ATP) (NTP1), EC 3.6.4.9
   ATP + H2O → ADP + H+ + Phosphate  (cytosol)
   Genes: WP_040492778.1 or WP_051063104.1 or WP_083914747.1
2. ATP maintenance requirement (ATPM), EC 3.6.1.15, 3.6.1.3, 3.6.1.5
   ATP + H2O → ADP + H+ + Phosphate  (cytosol)
   Genes: none (spontaneous)

Glycolysis
1. PDH2
   CoA + FMN + H+ + Pyruvate → Acetyl-CoA + CO2 + Reduced FMN  (cytosol)

Gluconeogenesis
1. Pyruvate dehydrogenase (lipoamide) (PDHa), EC 1.2.4.1
   H+ + Pyruvate + Lipoamide → CO2 + S-Acetyldihydrolipoamide  (cytosol)
   Genes: WP_040493825.1
2. Pyruvate dehydrogenase (dihydrolipoamide) reversible (PDHbr), EC 2.3.1.12
   CoA + S-Acetyldihydrolipoamide ⇌ Acetyl-CoA + Dihydrolipoamide  (cytosol)

NAD Metabolism
1. Purine nucleoside phosphorylase (PNP), EC 2.4.2.1
   Phosphate + N Ribosylnicotinamide C11H15N2O5 ⇌ H+ + Nicotinamide + Alpha-D-Ribose 1-phosphate  (cytosol)
   Genes: WP_040492058.1

Respiration
1. Polyphosphate kinase (PPK2r)
   ATP + Diphosphate → ADP + Inorganic triphosphate  (cytosol)
   Genes: WP_040491487.1 or WP_083914244.1
2. Polyphosphate kinase (PPKr)
   ATP + Phosphate → ADP + Diphosphate  (cytosol)
   Genes: WP_040491487.1

CoA Biosynthesis
1. 4'-Phosphopantothenate:L-cysteine ligase (PPNCL3), EC 6.3.2.5
   D-4'-Phosphopantothenate + ATP + L-Cysteine → N-((R)-4-Phosphopantothenoyl)-L-cysteine + AMP + H+ + Diphosphate  (cytosol)
   Genes: WP_040494885.1

Vitamin B6 metabolism
1. Pyridoxine oxidase (PYDXNO), EC 1.4.3.5
   O2 + Pyridoxine → Hydrogen peroxide + Pyridoxal  (cytosol)
   Genes: WP_040493182.1

Pyridoxine Metabolism
1. Pyridoxal oxidase (PYDXO), EC 1.4.3.5
   2 Hydrogen peroxide + Pyridoxamine → 2 H2O + Ammonium + 0.5 O2 + Pyridoxal  (cytosol)
   Genes: WP_040493182.1

Raffinose Metabolism
1. Raffinose hydrolyzing enzyme (RAFH), EC 3.2.1.26
   H2O + Raffinose → D-Fructose + Melibiose  (cytosol)
   Genes: WP_040495509.1

Alternate Carbon source
1. Raffinose hydrolase (RAFHpp), EC 3.2.1.26
   H2O + Raffinose → D-Fructose + Melibiose  (periplasm)
   Genes: WP_040495509.1

Cofactor Metabolism
1. SHCHF2
   Fe2+ + Sirohydrochlorin 2 → 2 H+ + Siroheme  (cytosol)
   Genes: WP_040494660.1

Oxidoreduction of electron transfer metabolites
1. Succinyl-coA reductase (NADPH) (SSCOARy), EC 1.2.1.76
   H+ + NADPH + Succinyl-CoA ⇌ CoA + NADP+ + Succinic semialdehyde  (cytosol)
   Genes: WP_040493434.1

Sulfur Cysteine and methionine metabolism
1. Ferredoxin-sulfite reductase (SULR_syn), EC 1.8.7.1
   8 H+ + Sulfite + 6 Reduced ferredoxin → 3 H2O + Hydrogen sulfide + 6 Oxidized ferredoxin  (cytosol)
   Genes: WP_040494665.1

Lipopolysaccharide biosynthesis
1. DTDP-4-dehydrorhamnose reductase (TDPDRRr), EC 1.1.1.133
   DTDP-L-rhamnose + NADP+ ⇌ DTDP-4-dehydro-6-deoxy-L-mannose + H+ + NADPH  (cytosol)
   Genes: WP_040492021.1

Cofactor and Prosthetic Group Metabolism
1. Hydrogen peroxide reductase (thioredoxin) (THIORDXi), EC 1.11.1.16
   Hydrogen peroxide + Reduced thioredoxin → 2 H2O + Oxidized thioredoxin  (cytosol)
   Genes: (WP_040492626.1 and WP_040494866.1) or (WP_040492888.1 and WP_040494866.1)

ATP-driven transport
1. L-threonine transport via ABC system (THRabc)
   ATP [cytosol] + H2O [cytosol] + L-Threonine [extracellular space] → ADP [cytosol] + H+ [cytosol] + Phosphate [cytosol] + L-Threonine [cytosol]
   Genes: WP_040491523.1 and WP_040492156.1 and WP_083914099.1 and WP_083914264.1 and WP_083914267.1

Tryptophan metabolism
1. Tryptophan transaminase (TRPTA), EC 2.6.1.27
   2-Oxoglutarate + L-Tryptophan ⇌ L-Glutamate + Indolepyruvate  (cytosol)
   Genes: WP_040492766.1 or WP_083914396.1

Transport, ABC system
1. Urea transport via ABC system (periplasm) (UREAabcpp)
   ATP [cytosol] + H2O [cytosol] + Urea [periplasm] → ADP [cytosol] + H+ [cytosol] + Phosphate [cytosol] + Urea [cytosol]
   Genes: WP_040491115.1 and WP_040491116.1 and WP_040492912.1 and WP_051062204.1 and WP_051062210.1

Nucleotides and nucleic acids
1. Uricase (URIC), EC 1.7.3.3
   2 H2O + O2 + Urate → Allantoin + CO2 + Hydrogen peroxide  (cytosol)

Xylan Metabolism
1. Exo-xylosidase (XYLOS2)
   2 H2O + Xylotriose ⇌ 3 D-Xylose  (cytosol)
   Genes: WP_051063079.1
2. Exo-xylosidase (XYLOS3)
   H2O + Xylobiose ⇌ 2 D-Xylose  (cytosol)
   Genes: WP_051063079.1